# Homologous recombination - Methanothermus fervidus
KEGG pathway mfv03440
Organism: Methanothermus fervidus (Prokaryotes > Archaea > Methanobacteriota > Methanothermus)
Genes are placed on KEGG's reference pathway by orthology. The organism may not use every step.
Class: Genetic Information Processing > Replication and repair

Homologous recombination (HR) is essential for the accurate repair of DNA double-strand breaks (DSBs), potentially lethal lesions. HR takes place in the late S-G2 phase of the cell cycle and involves the generation of a single-stranded region of DNA, followed by strand invasion, formation of a Holliday junction, DNA synthesis using the intact strand as a template, branch migration and resolution. It is investigated that RecA/Rad51 family proteins play a central role. The breast cancer susceptibility protein Brca2 and the RecQ helicase BLM (Bloom syndrome mutated) are tumor suppressors that maintain genome integrity, at least in part, through HR.

## Genes
Mfer_0906: phosphoesterase RecJ domain protein [K07462; EC 3.1.-.-]
Mfer_1296: phosphoesterase RecJ domain protein [K07462; EC 3.1.-.-]
Mfer_0181: nucleic acid binding OB-fold tRNA/helicase-type [K07466]
